UDP-N-acetyl-alpha-D-glucosamine biosynthesis in Neobittarella massiliensis (ex Bilen et al. 2018)

Class: Nucleotide-sugar biosynthesis. Proteins placed by automatic annotation (unreviewed entries).

Sub-pathway: UDP-N-acetyl-alpha-D-glucosamine from N-acetyl-alpha-D-glucosamine 1-phosphate
Step 1 of 1: UDP-N-acetylglucosamine diphosphorylase (EC 2.7.7.23); glucosamine-1-phosphate N-acetyltransferase (EC 2.3.1.157). Genes: glmU (H8K20_12080, A0A8J6LZZ0)
  N-acetyl-alpha-D-glucosamine 1-phosphate + UTP + H(+) = UDP-N-acetyl-alpha-D-glucosamine + diphosphate [RHEA:13509]
  alpha-D-glucosamine 1-phosphate + acetyl-CoA = N-acetyl-alpha-D-glucosamine 1-phosphate + CoA + H(+) [RHEA:13725]
